Beta-carotene biosynthesis in Trichophyton equinum CBS 127.97

Class: Carotenoid biosynthesis. Proteins placed by automatic annotation (unreviewed entries).

Member: lycopene beta-cyclase (EC 5.5.1.19); 15-cis-phytoene synthase (EC 2.5.1.32). Genes: TEQG_05597 (F2PXI1)
  all-trans-lycopene = gamma-carotene [RHEA:32219]
  gamma-carotene = all-trans-beta-carotene [RHEA:32239]
  2 (2E,6E,10E)-geranylgeranyl diphosphate = 15-cis-phytoene + 2 diphosphate [RHEA:34475]
